EMBL GEMs Andreprevotia chitinilytica DSM 18519: Lipids
Organism: Andreprevotia chitinilytica DSM 18519
5 reactions and 1 gene.
The model file names no subsystems; reactions are grouped by the subsystem or pathway that their identifiers have in BiGG, VMH, KEGG or MetaCyc, so a group may be only a fragment of its pathway.

- Acetyl-CoA + Decanoyl CoA <-> 3-Oxododecanoyl-CoA + Coenzyme A in the cytosol. Acetyl CoA C acyltransferase  decanoyl CoA (EC 2.3.1.16), encoded by WP_035055202.1.
- Acetyl-CoA + Dodecanoyl CoA n C120CoA <-> 3-Oxotetradecanoyl-CoA + Coenzyme A in the cytosol. Acetyl CoA C acyltransferase  dodecanoyl CoA, encoded by WP_035055202.1.
- O2 + 2 2-Methylbutanoyl-CoA -> 2 H2O + 2 Trans-2-Methylbut-2-enoyl-CoA in the cytosol. Acyl CoA dehydrogenase  2 methylbutnoyl CoA (EC 1.3.99.2), no gene assigned.
- Nicotinamide adenine dinucleotide + Decanoyl CoA <-> Trans-Dec-2-enoyl-CoA + H+ + Nicotinamide adenine dinucleotide - reduced in the cytosol. Acyl CoA dehydrogenase  decanoyl CoA (EC 1.1.1, 1.3.99.3), no gene assigned.
- Nicotinamide adenine dinucleotide + Dodecanoyl CoA n C120CoA <-> H+ + Nicotinamide adenine dinucleotide - reduced + Trans Dodec 2 enoyl CoA in the cytosol. Acyl CoA dehydrogenase  dodecanoyl CoA, no gene assigned.